Pathway: Cell cycle - Caulobacter - Roseovarius pelagicus
KEGG pathway rpel04112
Organism: Roseovarius pelagicus (Prokaryotes > Bacteria > Alphaproteobacteria > Roseovarius)
The steps and any description are KEGG's general ones. This genome's genes are matched to them by orthology.
Class: Cellular Processes > Cell growth and death

Interactions and regulation (reference wiring, genes placed by orthology)
  Key: -> activation, -| inhibition, => induced expression, =| repressed expression, --- binding, -+- dissociation, ..> indirect effect, -/- lost interaction, ... state change.
  N7U68_03440 [cckA] -> N7U68_04205 [chpT] (phosphorylation)
  N7U68_04205 [chpT] -> N7U68_03300 [ctrA] (phosphorylation)
  N7U68_03300 [ctrA] => N7U68_06045 [ftsQ]; ftsZ; ftsA; ftsW; N7U68_06075 [murG]; N7U68_10995 [ccrM]; N7U68_17255 [pleD]
  lon -| N7U68_10995 [ccrM]
  the complex of N7U68_18140 [clpP] + clpX -| N7U68_03300 [ctrA]

Genes
  lon (N7U68_02560): endopeptidase La [K01338; EC 3.4.21.53]
  N7U68_18140: ATP-dependent Clp protease proteolytic subunit [K01358; EC 3.4.21.92]
  dnaA (N7U68_14525): chromosomal replication initiator protein DnaA [K02313]
  N7U68_17255: diguanylate cyclase [K02488; EC 2.7.7.65]
  N7U68_06075: UDP-N-acetylglucosamine--N-acetylmuramyl-(pentapeptide) pyrophosphoryl-undecaprenol N-acetylglucosamine transferase [K02563; EC 2.4.1.227]
  ftsZ (N7U68_06035): cell division protein FtsZ [K03531]
  clpX (N7U68_18145): ATP-dependent Clp protease ATP-binding subunit ClpX [K03544]
  ftsW (N7U68_06080): putative lipid II flippase FtsW [K03588; EC 2.4.99.28]
  N7U68_06045: cell division protein FtsQ/DivIB [K03589]
  ftsA (N7U68_06040): cell division protein FtsA [K03590]
  rseP (N7U68_03350): RIP metalloprotease RseP [K11749; EC 3.4.24.-]
  N7U68_10995: site-specific DNA-methyltransferase [K13581; EC 2.1.1.72]
  N7U68_03300: response regulator transcription factor [K13584]
  N7U68_03440: ATP-binding protein [K13587; EC 2.7.13.3]
  N7U68_04205: histidine phosphotransferase family protein [K13588]
